# Protein biosynthesis > aminoacyl-tRNA synthetase activities > glutamyl-tRNA-dependent amidotransferase complex > component GatB

Organism: Lolium perenne
Source: MapMan bin assignment (PLAZA 5.0)

Genes assigned to this bin (2):
- V3.Lp_chr2_0G12808
- V3.Lp_chr5_0G15278

Identifier: 17.2.8.2
Parent bin: Protein biosynthesis > aminoacyl-tRNA synthetase activities > glutamyl-tRNA-dependent amidotransferase complex
